L-serine biosynthesis in Streptomyces fulvorobeus

Class: Amino-acid biosynthesis. Proteins placed by automatic annotation (unreviewed entries).

Sub-pathway: L-serine from 3-phospho-D-glycerate
Step 1 of 3: phosphoglycerate dehydrogenase (EC 1.1.1.95); 2-oxoglutarate reductase (EC 1.1.1.399). Genes: Sfulv_43780 (A0A7J0CBI8)
  (2R)-3-phosphoglycerate + NAD(+) = 3-phosphooxypyruvate + NADH + H(+) [RHEA:12641]
  (R)-2-hydroxyglutarate + NAD(+) = 2-oxoglutarate + NADH + H(+) [RHEA:49612]
Step 2 of 3: phosphoserine transaminase (EC 2.6.1.52). Genes: serC (Sfulv_34620, A0A7J0C860)
  O-phospho-L-serine + 2-oxoglutarate = 3-phosphooxypyruvate + L-glutamate [RHEA:14329]
  4-(phosphooxy)-L-threonine + 2-oxoglutarate = (R)-3-hydroxy-2-oxo-4-phosphooxybutanoate + L-glutamate [RHEA:16573]
Step 3 of 3: phosphoserine phosphatase (EC 3.1.3.3). Genes: Sfulv_11310 (A0A7J0C1E7)
  O-phospho-L-serine + H2O = L-serine + phosphate [RHEA:21208]
  O-phospho-D-serine + H2O = D-serine + phosphate [RHEA:24873]
